A KEGG organism pathway
Organism: Solenopsis invicta (red fire ant) (Eukaryotes > Animals > Insects > Hymenoptera)
Derived from the reference map by orthology, which does not show that the pathway is active here.

Reactions
- Nicotinate D-ribonucleotide <=> Deamino-NAD+. ATP + Nicotinate D-ribonucleotide <=> Diphosphate + Deamino-NAD+ (R03005, EC 2.7.7.1, 2.7.7.18). Catalysed by nicotinamide mononucleotide adenylyltransferase: Nmnat (105203092).
- Deamino-NAD+ => NAD+. ATP + Deamino-NAD+ + L-Glutamine + H2O <=> AMP + Diphosphate + NAD+ + L-Glutamate (R00257, EC 6.3.5.1). Catalysed by NAD+ synthase (glutamine-hydrolysing): Nadsyn (105203424).
- Nicotinate D-ribonucleotide <=> Nicotinate. Nicotinate D-ribonucleotide + Diphosphate + ADP + Orthophosphate <=> Nicotinate + 5-Phospho-alpha-D-ribose 1-diphosphate + ATP + H2O + H+ (R01724, EC 6.3.4.21). Catalysed by nicotinate phosphoribosyltransferase: Naprt (105208014).
- Nicotinate D-ribonucleotide => Nicotinate D-ribonucleoside. Nicotinate D-ribonucleotide + H2O <=> Nicotinate D-ribonucleoside + Orthophosphate (R03346, EC 3.1.3.5). Catalysed by 5'-nucleotidase: Nt5b (105201149); 5'-nucleotidase: 105196820.
- Nicotinate D-ribonucleoside <=> Nicotinate. Nicotinate D-ribonucleoside + Orthophosphate <=> Nicotinate + alpha-D-Ribose 1-phosphate + H+ (R02295, EC 2.4.2.1). Catalysed by purine-nucleoside phosphorylase: 105199597.
- Nicotinate D-ribonucleoside => Nicotinate D-ribonucleotide. Nicotinate D-ribonucleotide + ADP <=> Nicotinate D-ribonucleoside + ATP (R03347, EC 2.7.1.173). Catalysed by nicotinamide/nicotinate riboside kinase: Nrk1 (105202225).
- NAD+ => Nicotinamide. NAD+ + H2O <=> Nicotinamide + ADP-ribose (R00102, EC 3.2.2.6). Catalysed by NAD(+) hydrolase SARM1: Sarm (105208254).
- Nicotinamide D-ribonucleotide <=> NAD+. ATP + Nicotinamide D-ribonucleotide <=> Diphosphate + NAD+ (R00137, EC 2.7.7.1, 2.7.7.18). Catalysed by nicotinamide mononucleotide adenylyltransferase: Nmnat.
- NAD+ => NADP+. ATP + NAD+ <=> ADP + NADP+ (R00104, EC 2.7.1.23). Catalysed by NAD+ kinase: 105196767, Nadk2 (105199904), 120357022.
- NAD+ => Nicotinamide. NAD+ + Histone N6-acetyl-L-lysine + H2O <=> Nicotinamide + Histone-L-lysine + O-Acetyl-ADP-ribose + H+ (R10633, EC 2.3.1.286). Catalysed by NAD-dependent protein deacetylase sirtuin 1: Sirt1 (105206368); NAD-dependent protein deacetylase sirtuin 2: Sirt2 (105198533); NAD-dependent protein deacetylase/lipoamidase sirtuin 4: Sirt4 (105202465); NAD-dependent protein deacetylase sirtuin 5: 105204171; NAD-dependent protein deacetylase sirtuin 6: Sirt6 (105202123); NAD-dependent protein deacetylase sirtuin 7: Sirt7 (105194499).
- NAD+ => Nicotinamide. NAD+ + Protein N6-acetyl-L-lysine + H2O <=> Nicotinamide + Protein lysine + O-Acetyl-ADP-ribose + H+ (R10634, EC 2.3.1.286). Catalysed by NAD-dependent protein deacetylase sirtuin 1: Sirt1; NAD-dependent protein deacetylase sirtuin 2: Sirt2; NAD-dependent protein deacetylase/lipoamidase sirtuin 4: Sirt4; NAD-dependent protein deacetylase sirtuin 5: 105204171; NAD-dependent protein deacetylase sirtuin 6: Sirt6; NAD-dependent protein deacetylase sirtuin 7: Sirt7.
- Nicotinamide D-ribonucleotide => Nicotinamide-beta-riboside. Nicotinamide D-ribonucleotide + H2O <=> Nicotinamide-beta-riboside + Orthophosphate (R02323, EC 3.1.3.5). Catalysed by 5'-nucleotidase: Nt5b; 5'-nucleotidase: 105196820.
- Nicotinamide-beta-riboside <=> Nicotinamide. Nicotinamide-beta-riboside + Orthophosphate <=> Nicotinamide + alpha-D-Ribose 1-phosphate (R02294, EC 2.4.2.1). Catalysed by purine-nucleoside phosphorylase: 105199597.
- Nicotinamide-beta-riboside => Nicotinamide D-ribonucleotide. ATP + Nicotinamide-beta-riboside <=> ADP + Nicotinamide D-ribonucleotide (R02324, EC 2.7.1.22). Catalysed by nicotinamide/nicotinate riboside kinase: Nrk1.

The pathway described above: Nicotinate and nicotinamide metabolism - Solenopsis invicta (red fire ant)
KEGG pathway soc00760
Class: Metabolism > Metabolism of cofactors and vitamins
